One subsystem of EMBL GEMs Corynebacterium callunae DSM 20147, a genome-scale metabolic model of Corynebacterium callunae DSM 20147: 7 reactions and 3 genes.
The model file names no subsystems; reactions are grouped by the subsystem or pathway that their identifiers have in BiGG, VMH, KEGG or MetaCyc, so a group may be only a fragment of its pathway.

- H2O + NAD+ + Aminoacetaldehyde → Glycine + H+ + NADH in the cytosol. Aldehyde dehydrogenase  aminoacetaldehyde  NAD, no gene assigned.
- L-Arabinose + H+ + NADPH ⇌ NADP+ + L Arabinitol in the cytosol. Arabinose reductase (EC 1.1.1.2, 1.1.1.21), encoded by WP_015651124.1.
- H2O + Cellobiose → 2 D-Glucose in the extracellular space. Beta glucosidase  cellobiose (EC 3.2.1.21, 3.2.1.74), encoded by WP_015652126.1.
- H2O + Alpha Methyl D glucoside → D-Glucose + Methanol in the extracellular space. Beta glucosidase  methyl alpha D glucoside (EC 3.2.1.21), encoded by WP_015652126.1.
- H2O + Beta Methylglucoside → D-Glucose + Methanol in the extracellular space. Beta glucosidase (EC 3.2.1.21), encoded by WP_015652126.1.
- ATP + D Gluconate → 6-Phospho-D-gluconate + ADP + H+ in the cytosol. Gluconokinase (EC 2.7.1.12), encoded by WP_015652365.1.
- H2O + Salicin 6-phosphate → D-Glucose 6-phosphate + 2 Hydroxymethyl phenol in the cytosol. Salicin 6 phosphate glucohydrolase (EC 3.2.1.86), encoded by WP_015652126.1.

Genes: WP_015651124.1, WP_015652126.1, WP_015652365.1

Subsystem: Carbohydrates and related molecules